Organism: Sphingobium vermicomposti. Proteins placed by automatic annotation (unreviewed entries).

Sub-pathway: L-glutamate 5-semialdehyde from L-glutamate
Step 1 of 2: glutamate 5-kinase (EC 2.7.2.11). Genes: proB (FHS54_000134, A0A846MBL7)
  L-glutamate + ATP = L-glutamyl 5-phosphate + ADP [RHEA:14877]
Step 2 of 2: glutamate-5-semialdehyde dehydrogenase (EC 1.2.1.41). Genes: proA (FHS54_000769, A0A846M4Z9)
  L-glutamate 5-semialdehyde + phosphate + NADP(+) = L-glutamyl 5-phosphate + NADPH + H(+) [RHEA:19541]

Sub-pathway: L-proline from L-glutamate 5-semialdehyde
Step 1 of 1: pyrroline-5-carboxylate reductase (EC 1.5.1.2). Genes: proC (FHS54_001039, A0A846M3B8)
  L-proline + NAD(+) = (S)-1-pyrroline-5-carboxylate + NADH + 2 H(+) [RHEA:14105]
  L-proline + NADP(+) = (S)-1-pyrroline-5-carboxylate + NADPH + 2 H(+) [RHEA:14109]

Pathway: L-proline biosynthesis (amino-acid biosynthesis) in Sphingobium vermicomposti.
